Glycerophospholipid metabolism in Nonomuraea aridisoli

Class: Membrane lipid metabolism. Proteins placed by automatic annotation (unreviewed entries).

Member: glycerol-3-phosphate dehydrogenase [NAD(P)(+)] (EC 1.1.1.94); glycerol-3-phosphate dehydrogenase (NAD(+)) (EC 1.1.1.8). Genes: gpsA (C1J01_31025, A0A2W2DMA4)
  sn-glycerol 3-phosphate + NAD(+) = dihydroxyacetone phosphate + NADH + H(+) [RHEA:11092]
  sn-glycerol 3-phosphate + NADP(+) = dihydroxyacetone phosphate + NADPH + H(+) [RHEA:11096]
